A KEGG organism pathway
Organism: Streptomyces californicus (Prokaryotes > Bacteria > Actinomycetota > Streptomyces)
The steps and any description are KEGG's general ones. This genome's genes are matched to them by orthology.
Only part of this genome's gene assignments is listed here.

Reactions:
* Chloroacetic acid => Glycolate. Chloroacetic acid + H2O <=> Glycolate + Hydrochloric acid (R05287, EC 3.8.1.2). Catalysed by 2-haloacid dehalogenase: I6J39_32010.

The pathway described above: Chlorocyclohexane and chlorobenzene degradation - Streptomyces californicus
KEGG pathway scal00361
Class: Metabolism > Xenobiotics biodegradation and metabolism
